Pathway: Inositol phosphate metabolism - Eurypyga helias (sunbittern)
KEGG pathway ehs00562
Organism: Eurypyga helias (sunbittern) (Eukaryotes > Animals > Birds > other Neoaves)
Genes are placed on KEGG's reference pathway by orthology. The organism may not use every step.
Class: Metabolism > Carbohydrate metabolism

[Inositol phosphate metabolism, PI=> PIP2 => Ins(1,4,5)P3 => Ins(1,3,4,5)P4 (module M00130, complete in this genome)]
1. 1-Phosphatidyl-D-myo-inositol => 1-Phosphatidyl-1D-myo-inositol 4-phosphate. ATP + 1-Phosphatidyl-D-myo-inositol <=> ADP + 1-Phosphatidyl-1D-myo-inositol 4-phosphate (R03361, EC 2.7.1.67). Catalysed by phosphatidylinositol 4-kinase A: PI4KA (104505772); phosphatidylinositol 4-kinase type 2: PI4K2B (104503887), PI4K2A (104508292).
2. 1-Phosphatidyl-1D-myo-inositol 4-phosphate => 1-Phosphatidyl-D-myo-inositol 4,5-bisphosphate. ATP + 1-Phosphatidyl-1D-myo-inositol 4-phosphate <=> ADP + 1-Phosphatidyl-D-myo-inositol 4,5-bisphosphate (R03469, EC 2.7.1.68). Catalysed by 1-phosphatidylinositol-4-phosphate 5-kinase: 104504130, 104510613, 104511691.
3. 1-Phosphatidyl-D-myo-inositol 4,5-bisphosphate => D-myo-Inositol 1,4,5-trisphosphate. 1-Phosphatidyl-D-myo-inositol 4,5-bisphosphate + H2O <=> D-myo-Inositol 1,4,5-trisphosphate + 1,2-Diacyl-sn-glycerol (R03435, EC 3.1.4.11). Catalysed by phosphatidylinositol phospholipase C, gamma-1: PLCG1 (104506056), 104512680; phosphatidylinositol phospholipase C, delta: PLCD1 (104511259), PLCD3 (104516662); phosphatidylinositol phospholipase C, beta: PLCB1 (104507567), PLCB2 (104509459), PLCB4 (104510793); phosphatidylinositol phospholipase C, gamma-2: PLCG2 (104505877); phosphatidylinositol phospholipase C, zeta: PLCZ1 (104507872); phosphatidylinositol phospholipase C, eta: PLCH2 (104508217), 104510867.
4. D-myo-Inositol 1,4,5-trisphosphate => 1D-myo-Inositol 1,3,4,5-tetrakisphosphate. ATP + D-myo-Inositol 1,4,5-trisphosphate <=> ADP + 1D-myo-Inositol 1,3,4,5-tetrakisphosphate (R03433, EC 2.7.1.127). Catalysed by 1D-myo-inositol-triphosphate 3-kinase: ITPKA (104514520).

[Inositol phosphate metabolism, Ins(1,3,4)P3 => phytate (module M00132, complete in this genome)]
1. 1D-myo-Inositol 1,3,4-trisphosphate => 1D-myo-Inositol 1,3,4,6-tetrakisphosphate. ATP + 1D-myo-Inositol 1,3,4-trisphosphate <=> ADP + 1D-myo-Inositol 1,3,4,6-tetrakisphosphate (R03429, EC 2.7.1.159). Catalysed by inositol-1,3,4-trisphosphate 5/6-kinase / inositol-tetrakisphosphate 1-kinase: ITPK1 (104506372).
2. 1D-myo-Inositol 1,3,4,6-tetrakisphosphate => 1D-myo-Inositol 1,3,4,5,6-pentakisphosphate. ATP + 1D-myo-Inositol 1,3,4,6-tetrakisphosphate <=> ADP + 1D-myo-Inositol 1,3,4,5,6-pentakisphosphate (R03478, EC 2.7.1.140). Catalysed by inositol-polyphosphate multikinase: IPMK (104514939).
3. 1D-myo-Inositol 1,3,4,5,6-pentakisphosphate => Phytic acid. Phytic acid + ADP <=> 1D-myo-Inositol 1,3,4,5,6-pentakisphosphate + ATP (R05202, EC 2.7.1.158). Catalysed by inositol-pentakisphosphate 2-kinase: 104514735.

[Inositol phosphate metabolism, Ins(1,3,4,5)P4 => Ins(1,3,4)P3 => myo-inositol (module M00131, partly present)]
1. 1D-myo-Inositol 1,3,4,5-tetrakisphosphate => 1D-myo-Inositol 1,3,4-trisphosphate. 1D-myo-Inositol 1,3,4,5-tetrakisphosphate + H2O <=> 1D-myo-Inositol 1,3,4-trisphosphate + Orthophosphate (R03430, EC 3.1.3.56). Catalysed by inositol polyphosphate 5-phosphatase INPP5J/K: INPP5J (104504044), INPP5K (104512483).
2. 1D-myo-Inositol 1,3,4-trisphosphate => D-myo-Inositol 3,4-bisphosphate. Reaction R03427. No gene is listed for this step.
3. D-myo-Inositol 3,4-bisphosphate => 1D-myo-Inositol 3-phosphate. D-myo-Inositol 3,4-bisphosphate + H2O <=> 1D-myo-Inositol 3-phosphate + Orthophosphate (R04372, EC 3.1.3.66). Catalysed by inositol polyphosphate-4-phosphatase: INPP4A (104506883), INPP4B (104510092).
4. 1D-myo-Inositol 3-phosphate => myo-Inositol. 1D-myo-Inositol 3-phosphate + H2O <=> myo-Inositol + Orthophosphate (R01187, EC 3.1.3.25). Catalysed by myo-inositol-1(or 4)-monophosphatase: IMPA2 (104503531), IMPA1 (104507273).

[Further reactions]
1-Phosphatidyl-D-myo-inositol => Inositol 1-phosphate. 1-Phosphatidyl-D-myo-inositol + H2O <=> Inositol 1-phosphate + 1,2-Diacyl-sn-glycerol (R03332, EC 3.1.4.11). Catalysed by phosphatidylinositol phospholipase C, gamma-1: PLCG1, 104512680; phosphatidylinositol phospholipase C, delta: PLCD1, PLCD3; phosphatidylinositol phospholipase C, beta: PLCB1, PLCB2, PLCB4; phosphatidylinositol phospholipase C, gamma-2: PLCG2; phosphatidylinositol phospholipase C, zeta: PLCZ1; phosphatidylinositol phospholipase C, eta: PLCH2, 104510867.
Inositol 1-phosphate => myo-Inositol. Inositol 1-phosphate + H2O <=> myo-Inositol + Orthophosphate (R01185, EC 3.1.3.25). Catalysed by myo-inositol-1(or 4)-monophosphatase: IMPA2, IMPA1.
3-Oxopropanoate => Acetyl-CoA. 3-Oxopropanoate + CoA + NAD+ <=> Acetyl-CoA + CO2 + NADH + H+ (R00705, EC 1.2.1.18, 1.2.1.27). Catalysed by malonate-semialdehyde dehydrogenase (acetylating) / methylmalonate-semialdehyde dehydrogenase: ALDH6A1 (104504678).
3-Oxopropanoate => Acetyl-CoA. 3-Oxopropanoate + CoA + NADP+ <=> Acetyl-CoA + CO2 + NADPH + H+ (R00706, EC 1.2.1.18). Catalysed by malonate-semialdehyde dehydrogenase (acetylating) / methylmalonate-semialdehyde dehydrogenase: ALDH6A1.
Glycerone phosphate => D-Glyceraldehyde 3-phosphate. D-Glyceraldehyde 3-phosphate <=> Glycerone phosphate (R01015, EC 5.3.1.1). Catalysed by triosephosphate isomerase (TIM): TPI1 (104507646).
1-Phosphatidyl-D-myo-inositol => 1-Phosphatidyl-1D-myo-inositol 3-phosphate. ATP + 1-Phosphatidyl-D-myo-inositol <=> ADP + 1-Phosphatidyl-1D-myo-inositol 3-phosphate (R03362, EC 2.7.1.154). Catalysed by phosphatidylinositol-4-phosphate 3-kinase: PIK3C2A (104505679), PIK3C2G (104507871).
1-Phosphatidyl-1D-myo-inositol 3-phosphate => 1-Phosphatidyl-D-myo-inositol. 1-Phosphatidyl-1D-myo-inositol 3-phosphate + H2O <=> 1-Phosphatidyl-D-myo-inositol + Orthophosphate (R03363, EC 3.1.3.64). Catalysed by myotubularin: MTM1 (104503390).
1-Phosphatidyl-D-myo-inositol 4,5-bisphosphate => 1-Phosphatidyl-1D-myo-inositol 4-phosphate. 1-Phosphatidyl-D-myo-inositol 4,5-bisphosphate + H2O <=> 1-Phosphatidyl-1D-myo-inositol 4-phosphate + Orthophosphate (R04404, EC 3.1.3.36). Catalysed by inositol polyphosphate 5-phosphatase INPP5E: INPP5E (104503909); synaptojanin: SYNJ1 (104513995), SYNJ2 (104517124).
1-Phosphatidyl-1D-myo-inositol 4-phosphate => 1-Phosphatidyl-1D-myo-inositol 3,4-bisphosphate. ATP + 1-Phosphatidyl-1D-myo-inositol 4-phosphate <=> ADP + 1-Phosphatidyl-1D-myo-inositol 3,4-bisphosphate (R05795, EC 2.7.1.154). Catalysed by phosphatidylinositol-4-phosphate 3-kinase: PIK3C2A, PIK3C2G.
1-Phosphatidyl-1D-myo-inositol 3,4-bisphosphate => 1-Phosphatidyl-1D-myo-inositol 3-phosphate. 1-Phosphatidyl-1D-myo-inositol 3,4-bisphosphate + H2O <=> 1-Phosphatidyl-1D-myo-inositol 3-phosphate + Orthophosphate (R07299, EC 3.1.3.66). Catalysed by inositol polyphosphate-4-phosphatase: INPP4A, INPP4B.
1-Phosphatidyl-1D-myo-inositol 3-phosphate => 1-Phosphatidyl-1D-myo-inositol 3,5-bisphosphate. ATP + 1-Phosphatidyl-1D-myo-inositol 3-phosphate <=> ADP + 1-Phosphatidyl-1D-myo-inositol 3,5-bisphosphate (R05802, EC 2.7.1.150). Catalysed by 1-phosphatidylinositol-3-phosphate 5-kinase: PIKFYVE (104507670).
1-Phosphatidyl-1D-myo-inositol 3,5-bisphosphate => 1-Phosphatidyl-1D-myo-inositol 5-phosphate. 1-Phosphatidyl-1D-myo-inositol 3,5-bisphosphate + H2O <=> 1-Phosphatidyl-1D-myo-inositol 5-phosphate + Orthophosphate (R10928, EC 3.1.3.95). Catalysed by myotubularin: MTM1; myotubularin-related protein 1/2: MTMR1 (104508103), MTMR2 (104516924); myotubularin-related protein 3/4: MTMR4 (104506777), MTMR3 (104516384); myotubularin-related protein 6/7/8: MTMR7 (104502532), MTMR6 (104503758), MTMR8 (104513353).
1-Phosphatidyl-1D-myo-inositol 5-phosphate => 1-Phosphatidyl-D-myo-inositol 4,5-bisphosphate. ATP + 1-Phosphatidyl-1D-myo-inositol 5-phosphate <=> ADP + 1-Phosphatidyl-D-myo-inositol 4,5-bisphosphate (R05803, EC 2.7.1.149). Catalysed by 1-phosphatidylinositol-5-phosphate 4-kinase: 104507371, PIP4K2B (104511223).
1-Phosphatidyl-D-myo-inositol 4,5-bisphosphate => Phosphatidylinositol-3,4,5-trisphosphate. ATP + 1-Phosphatidyl-D-myo-inositol 4,5-bisphosphate <=> ADP + Phosphatidylinositol-3,4,5-trisphosphate (R04545, EC 2.7.1.153). Catalysed by phosphatidylinositol-4,5-bisphosphate 3-kinase catalytic subunit alpha/beta/delta: PIK3CD (104508009), PIK3CA (104515698); phosphatidylinositol-4,5-bisphosphate 3-kinase catalytic subunit gamma: PIK3CG (104502441).
Phosphatidylinositol-3,4,5-trisphosphate => 1-Phosphatidyl-1D-myo-inositol 3,4-bisphosphate. Phosphatidylinositol-3,4,5-trisphosphate + H2O <=> 1-Phosphatidyl-1D-myo-inositol 3,4-bisphosphate + Orthophosphate (R09827, EC 3.1.3.36, 3.1.3.86). Catalysed by phosphatidylinositol-3,4,5-trisphosphate 5-phosphatase 1: INPP5D (104514983); phosphatidylinositol-3,4,5-trisphosphate 5-phosphatase 2: INPPL1 (104506734); inositol polyphosphate 5-phosphatase INPP5E: INPP5E; synaptojanin: SYNJ1, SYNJ2.
1-Phosphatidyl-1D-myo-inositol 4-phosphate => 1-Phosphatidyl-D-myo-inositol. 1-Phosphatidyl-1D-myo-inositol 4-phosphate + H2O <=> 1-Phosphatidyl-D-myo-inositol + Orthophosphate (R11680, EC 3.1.3.-). Catalysed by phosphatidylinositol 4-phosphatase: SACM1L (104515631); phosphatidylinositol 4-phosphatase: INPP5F (104510547).
D-myo-Inositol 1,4,5-trisphosphate => 1D-myo-Inositol 1,4-bisphosphate. D-myo-Inositol 1,4,5-trisphosphate + H2O <=> 1D-myo-Inositol 1,4-bisphosphate + Orthophosphate (R03394, EC 3.1.3.56). Catalysed by inositol polyphosphate 5-phosphatase INPP5J/K: INPP5J, INPP5K.
myo-Inositol 4-phosphate => myo-Inositol. myo-Inositol 4-phosphate + H2O <=> myo-Inositol + Orthophosphate (R01186, EC 3.1.3.25). Catalysed by myo-inositol-1(or 4)-monophosphatase: IMPA2, IMPA1.
D-myo-Inositol 1,4,5-trisphosphate => 1D-myo-Inositol 1,4,5,6-tetrakisphosphate. ATP + D-myo-Inositol 1,4,5-trisphosphate <=> ADP + 1D-myo-Inositol 1,4,5,6-tetrakisphosphate (R05800, EC 2.7.1.151). Catalysed by inositol-polyphosphate multikinase: IPMK.
1D-myo-Inositol 1,4,5,6-tetrakisphosphate => 1D-myo-Inositol 1,3,4,5,6-pentakisphosphate. ATP + 1D-myo-Inositol 1,4,5,6-tetrakisphosphate <=> ADP + 1D-myo-Inositol 1,3,4,5,6-pentakisphosphate (R05801, EC 2.7.1.151). Catalysed by inositol-polyphosphate multikinase: IPMK.
1D-myo-Inositol 1,3,4,5-tetrakisphosphate => D-myo-Inositol 1,4,5-trisphosphate. 1D-myo-Inositol 1,3,4,5-tetrakisphosphate + H2O <=> D-myo-Inositol 1,4,5-trisphosphate + Orthophosphate (R03434, EC 3.1.3.62). Catalysed by multiple inositol-polyphosphate phosphatase / 2,3-bisphosphoglycerate 3-phosphatase: MINPP1 (104515371).
1D-myo-Inositol 1,3,4-trisphosphate => 1D-myo-Inositol 1,3,4,5-tetrakisphosphate. ATP + 1D-myo-Inositol 1,3,4-trisphosphate <=> ADP + 1D-myo-Inositol 1,3,4,5-tetrakisphosphate (R03428, EC 2.7.1.159). Catalysed by inositol-1,3,4-trisphosphate 5/6-kinase / inositol-tetrakisphosphate 1-kinase: ITPK1.
Phytic acid => 1-Diphosinositol pentakisphosphate. ATP + Phytic acid <=> ADP + 1-Diphosinositol pentakisphosphate (R05799, EC 2.7.4.24). Catalysed by inositol-hexakisphosphate/diphosphoinositol-pentakisphosphate 1-kinase: 104510792.
1-Diphosinositol pentakisphosphate => 1D-myo-Inositol 1,5-bis(diphosphate) 2,3,4,6-tetrakisphosphate. ATP + 1-Diphosinositol pentakisphosphate <=> ADP + 1D-myo-Inositol 1,5-bis(diphosphate) 2,3,4,6-tetrakisphosphate (R10548, EC 2.7.4.21). Catalysed by inositol-hexakisphosphate 5-kinase: IP6K3 (104510226), IP6K2 (104511239), IP6K1 (104516255).
Phytic acid => 5-PP-InsP5. ATP + Phytic acid <=> ADP + 5-PP-InsP5 (R09087, EC 2.7.4.21). Catalysed by inositol-hexakisphosphate 5-kinase: IP6K3, IP6K2, IP6K1.
5-PP-InsP5 => 1D-myo-Inositol 1,5-bis(diphosphate) 2,3,4,6-tetrakisphosphate. ATP + 5-PP-InsP5 <=> ADP + 1D-myo-Inositol 1,5-bis(diphosphate) 2,3,4,6-tetrakisphosphate (R08964, EC 2.7.4.24). Catalysed by inositol-hexakisphosphate/diphosphoinositol-pentakisphosphate 1-kinase: 104510792.
D-myo-Inositol 1,3-bisphosphate => Inositol 1-phosphate. D-myo-Inositol 1,3-bisphosphate + H2O <=> Inositol 1-phosphate + Orthophosphate (R03330, EC 3.1.3.64). Catalysed by myotubularin: MTM1.
1D-myo-Inositol 3,4,5,6-tetrakisphosphate <=> 1D-myo-Inositol 1,3,4,5,6-pentakisphosphate. ATP + 1D-myo-Inositol 3,4,5,6-tetrakisphosphate <=> ADP + 1D-myo-Inositol 1,3,4,5,6-pentakisphosphate (R03479, EC 2.7.1.134). Catalysed by inositol-1,3,4-trisphosphate 5/6-kinase / inositol-tetrakisphosphate 1-kinase: ITPK1.

[Modules complete in this genome]
Inositol phosphate metabolism, PI=> PIP2 => Ins(1,4,5)P3 => Ins(1,3,4,5)P4 (M00130)
Inositol phosphate metabolism, Ins(1,3,4)P3 => phytate (M00132)
